DTMP biosynthesis via salvage pathway in Bagarius yarrelli

Class: Pyrimidine metabolism. Proteins placed by automatic annotation (unreviewed entries).

Sub-pathway: dTMP from thymine
Step 1 of 2: thymidine phosphorylase (EC 2.4.2.4); pyrimidine-nucleoside phosphorylase (EC 2.4.2.2). Genes: Baya_0203 (A0A556THL8)
  thymidine + phosphate = 2-deoxy-alpha-D-ribose 1-phosphate + thymine [RHEA:16037]
